ADP-L-glycero-beta-D-manno-heptose biosynthesis in Xenorhabdus thuongxuanensis

Class: Nucleotide-sugar biosynthesis. Proteins placed by automatic annotation (unreviewed entries).

Sub-pathway: ADP-L-glycero-beta-D-manno-heptose from D-glycero-beta-D-manno-heptose 7-phosphate
Step 1 of 4: D-glycero-beta-D-manno-heptose-7-phosphate kinase (EC 2.7.1.167); D-glycero-beta-D-manno-heptose 1-phosphate adenylyltransferase (EC 2.7.7.70). Genes: hldE (Xentx_02165, A0A1Q5U142)
  D-glycero-beta-D-manno-heptose 7-phosphate + ATP = D-glycero-beta-D-manno-heptose 1,7-bisphosphate + ADP + H(+) [RHEA:27473]
  D-glycero-beta-D-manno-heptose 1-phosphate + ATP + H(+) = ADP-D-glycero-beta-D-manno-heptose + diphosphate [RHEA:27465]
Step 4 of 4: ADP-glyceromanno-heptose 6-epimerase (EC 5.1.3.20). Genes: hldD (Xentx_00874, A0A1Q5U6S5)
  ADP-D-glycero-beta-D-manno-heptose = ADP-L-glycero-beta-D-manno-heptose [RHEA:17577]
